AMP biosynthesis via de novo pathway in Blautia faecicola

Class: Purine metabolism. Proteins placed by automatic annotation (unreviewed entries).

Sub-pathway: AMP from IMP
Step 1 of 2: adenylosuccinate synthase (EC 6.3.4.4). Genes: purA (ETP43_05060, A0A4Q1RGE9)
  IMP + L-aspartate + GTP = N(6)-(1,2-dicarboxyethyl)-AMP + GDP + phosphate + 2 H(+) [RHEA:15753]
Step 2 of 2: adenylosuccinate lyase (EC 4.3.2.2). Genes: ETP43_05045 (A0A4V1NRR1)
  (2S)-2-[5-amino-1-(5-phospho-beta-D-ribosyl)imidazole-4-carboxamido]succinate = 5-amino-1-(5-phospho-beta-D-ribosyl)imidazole-4-carboxamide + fumarate [RHEA:23920]
  N(6)-(1,2-dicarboxyethyl)-AMP = fumarate + AMP [RHEA:16853]
